Lipoprotein biosynthesis (N-acyl transfer) in Rhodococcus triatomae

Class: Protein modification. Proteins placed by automatic annotation (unreviewed entries).

Member: apolipoprotein N-acyltransferase (EC 2.3.1.269). Genes: lnt (SAMN05444695_1123, A0A1G8NY29)
  N-terminal S-1,2-diacyl-sn-glyceryl-L-cysteinyl-[lipoprotein] + a glycerophospholipid = N-acyl-S-1,2-diacyl-sn-glyceryl-L-cysteinyl-[lipoprotein] + a 2-acyl-sn-glycero-3-phospholipid + H(+) [RHEA:48228]
